A KEGG organism pathway
Organism: Bubalus kerabau (carabao) (Eukaryotes > Animals > Mammals > Artiodactyla)
The steps and any description are KEGG's general ones. This genome's genes are matched to them by orthology.
Only part of this genome's gene assignments is listed here.

[Reaction sequence 1 (genes listed for only part of it)]
Step 1: Propanoyl-CoA <=> Propenoyl-CoA. Electron-transferring flavoprotein + Propanoyl-CoA <=> Reduced electron-transferring flavoprotein + Propenoyl-CoA (R04432, EC 1.3.8.1). Catalysed by butyryl-CoA dehydrogenase: ACADS (129630186). Alternatively: Propanoyl-CoA + Oxygen <=> Propenoyl-CoA + Hydrogen peroxide (R12356, EC 1.3.3.6). Catalysed by acyl-CoA oxidase: ACOX1 (129648654), ACOX3 (129658148).
Step 2: Propenoyl-CoA <=> 3-Hydroxypropionyl-CoA. 3-Hydroxypropionyl-CoA <=> Propenoyl-CoA + H2O (R03045, EC 4.2.1.17). Catalysed by enoyl-CoA hydratase: ECHS1 (129636691); enoyl-CoA hydratase / 3-hydroxyacyl-CoA dehydrogenase / 3,2-trans-enoyl-CoA isomerase: EHHADH (129643770); enoyl-CoA hydratase / long-chain 3-hydroxyacyl-CoA dehydrogenase: HADHA (129623377).
Step 3: 3-Hydroxypropionyl-CoA <=> 3-Hydroxypropanoate. 3-Hydroxypropanoate + CoA <=> 3-Hydroxypropionyl-CoA + H2O (R03158, EC 3.1.2.4). Catalysed by 3-hydroxyisobutyryl-CoA hydrolase: HIBCH (129646151).
Step 4: 3-Hydroxypropanoate <=> 3-Oxopropanoate. Reaction R01608.
Step 5: 3-Oxopropanoate => Acetyl-CoA. 3-Oxopropanoate + CoA + NAD+ <=> Acetyl-CoA + CO2 + NADH + H+ (R00705, EC 1.2.1.18, 1.2.1.27). Catalysed by malonate-semialdehyde dehydrogenase (acetylating) / methylmalonate-semialdehyde dehydrogenase: ALDH6A1 (129621783). Alternatively: 3-Oxopropanoate + CoA + NADP+ <=> Acetyl-CoA + CO2 + NADPH + H+ (R00706, EC 1.2.1.18). Catalysed by malonate-semialdehyde dehydrogenase (acetylating) / methylmalonate-semialdehyde dehydrogenase: ALDH6A1.

[Further reactions]
beta-Alanine <=> 3-Oxopropanoate. beta-Alanine + 2-Oxoglutarate <=> 3-Oxopropanoate + L-Glutamate (R00908, EC 2.6.1.19). Catalysed by 4-aminobutyrate aminotransferase / (S)-3-amino-2-methylpropionate transaminase: ABAT (129637934).
beta-Alanine <=> beta-Alanyl-L-lysine. ATP + L-Lysine + beta-Alanine <=> ADP + Orthophosphate + beta-Alanyl-L-lysine (R00910, EC 6.3.2.11). Catalysed by carnosine synthase: CARNS1 (129652262).
beta-Alanine => beta-Alanyl-L-arginine. ATP + L-Arginine + beta-Alanine <=> ADP + Orthophosphate + beta-Alanyl-L-arginine (R00912, EC 6.3.2.11). Catalysed by carnosine synthase: CARNS1.
beta-Alanine => Carnosine. ATP + L-Histidine + beta-Alanine <=> ADP + Orthophosphate + Carnosine (R01164, EC 6.3.2.11). Catalysed by carnosine synthase: CARNS1.
Carnosine => beta-Alanine + L-Histidine. Carnosine + H2O <=> beta-Alanine + L-Histidine (R01166, EC 3.4.13.18, 3.4.13.20). Catalysed by beta-Ala-His dipeptidase: CNDP1 (129635726); cytosolic nonspecific dipeptidase: CNDP2 (129636021).
beta-Alanine => beta-Alanyl-N(pi)-methyl-L-histidine. ATP + N(pi)-Methyl-L-histidine + beta-Alanine <=> ADP + Orthophosphate + beta-Alanyl-N(pi)-methyl-L-histidine (R03286, EC 6.3.2.11). Catalysed by carnosine synthase: CARNS1.
beta-Alanyl-N(pi)-methyl-L-histidine => beta-Alanine. beta-Alanyl-N(pi)-methyl-L-histidine + H2O <=> beta-Alanine + N(pi)-Methyl-L-histidine (R03288, EC 3.4.13.20). Catalysed by beta-Ala-His dipeptidase: CNDP1.
L-Aspartate => beta-Alanine. L-Aspartate <=> beta-Alanine + CO2 (R00489, EC 4.1.1.15). Catalysed by glutamate decarboxylase: GAD2 (129626225), 129636047, GAD1 (129646314).
Malonyl-CoA => Acetyl-CoA. Malonyl-CoA <=> Acetyl-CoA + CO2 (R00233, EC 4.1.1.9). Catalysed by malonyl-CoA decarboxylase: MLYCD (129632162).
5,6-Dihydrouracil <=> Uracil. 5,6-Dihydrouracil + NADP+ <=> Uracil + NADPH + H+ (R00978, EC 1.3.1.2). Catalysed by dihydropyrimidine dehydrogenase (NADP+): DPYD (129655084).
3-Ureidopropionate <=> beta-Alanine. 3-Ureidopropionate + H2O <=> beta-Alanine + CO2 + Ammonia (R00905, EC 3.5.1.6). Catalysed by beta-ureidopropionase: UPB1 (129629624).
3-Aminopropanal => beta-Alanine. 3-Aminopropanal + NAD+ + H2O <=> beta-Alanine + NADH + H+ (R00904, EC 1.2.1.3, 1.2.1.5). Catalysed by aldehyde dehydrogenase (NAD+): ALDH2 (129630135), ALDH3A2 (129649208), ALDH1B1 (129650278); aldehyde dehydrogenase (NAD(P)+): ALDH3A1 (129651299), ALDH3B1 (129652249), 129652251; aldehyde dehydrogenase family 9 member A1: ALDH9A1 (129656568); aldehyde dehydrogenase family 7 member A1: ALDH7A1 (129629016).
4-Aminobutyraldehyde => 4-Aminobutanoate. 4-Aminobutyraldehyde + NAD+ + H2O <=> 4-Aminobutanoate + NADH + H+ (R02549, EC 1.2.1.3). Catalysed by aldehyde dehydrogenase (NAD+): ALDH2, ALDH3A2, ALDH1B1; aldehyde dehydrogenase family 9 member A1: ALDH9A1; aldehyde dehydrogenase family 7 member A1: ALDH7A1.

This pathway is beta-Alanine metabolism - Bubalus kerabau (carabao).
KEGG pathway bke00410
Class: Metabolism > Metabolism of other amino acids

[Modules complete in this genome]
Pyrimidine degradation, uracil => beta-alanine, thymine => 3-aminoisobutanoate (M00046)
